Pathway: Mismatch repair - Thermococcus pacificus
KEGG pathway tpaf03430
Organism: Thermococcus pacificus (Prokaryotes > Archaea > Methanobacteriota > Thermococcus)
Projected from a reference pathway through KEGG orthologs, so not all of it need apply to this organism.
Class: Genetic Information Processing > Replication and repair

[Genes]
- A3L08_07580: DNA mismatch repair protein [K07456]
- A3L08_06385: single-stranded DNA endonuclease [K07462; EC 3.1.-.-]
- A3L08_07950: DNA polymerase sliding clamp [K04802]
- A3L08_01510: DNA ligase [K10747; EC 6.5.1.1, 6.5.1.6, 6.5.1.7]
